AMP biosynthesis via de novo pathway in Haloferax mucosum ATCC BAA-1512

Class: Purine metabolism. Proteins placed by automatic annotation (unreviewed entries).

Sub-pathway: AMP from IMP
Step 1 of 2: adenylosuccinate synthase (EC 6.3.4.4). Genes: purA (C440_14024, M0I649)
  IMP + L-aspartate + GTP = N(6)-(1,2-dicarboxyethyl)-AMP + GDP + phosphate + 2 H(+) [RHEA:15753]
